Organism: Bos taurus

Inferred computationally, by protein orthology, from the curated human pathway; names of forms and residue numbers follow that pathway's proteins.

Steps in order:

1. Beta-catenin migrates to the nucleus
Equation: phospho-CTNNB1 {O-phospho-L-serine at 552} [cytosol] -> phospho-CTNNB1 {O-phospho-L-serine at 552} [nucleoplasm]
Evidence (PubMed): 15173161, 35033019, 22014570, 10198061, 15208637, 20453844, 24342833
Followed by: step 2

2. Beta-catenin enhances association of IRF3 with CBP/p300
Equation: p-T,4S-IRF3:p-T,4S-IRF3 + phospho-CTNNB1 {O-phospho-L-serine at 552} + CBP/p300 + Promotor region of interferon beta -> beta-catenin:IRF3:p300
Takes place in: nucleoplasm
Where:
  p-T,4S-IRF3:p-T,4S-IRF3 = complex of 2 phospho-IRF3 {O-phospho-L-serine at 396, O-phospho-L-serine at 398, O-phospho-L-serine at 402, O-phospho-L-serine at 405, O-phospho-L-threonine at 404}
  CBP/p300 = any of CREBBP, EP300
  beta-catenin:IRF3:p300 = complex of p-T,4S-IRF3:p-T,4S-IRF3, phospho-CTNNB1 {O-phospho-L-serine at 552}, CBP/p300, Promotor region of interferon beta
Evidence (PubMed): 9541017, 20453844
Follows, from another pathway: Dimerized phospho-IRF3 migrates to the nucleus

Genes (4): CREBBP, CTNNB1, EP300, IRF3

Name of the pathway: LRR FLII-interacting protein 1 (LRRFIP1) activates type I IFN production
Reactome R-BTA-3134973

Part of: Cytosolic sensors of pathogen-associated DNA

Evidence (PubMed): 9671805, 20453844